Protoheme biosynthesis in Thalassovita mediterranea

Class: Porphyrin-containing compound metabolism. Proteins placed by automatic annotation (unreviewed entries).

Sub-pathway: protoheme from protoporphyrin-IX
Step 1 of 1: protoporphyrin ferrochelatase (EC 4.98.1.1); coproporphyrin ferrochelatase (EC 4.99.1.9). Genes: hemH (TM5383_02740, A0A0P1GSE7)
  heme b + 2 H(+) = protoporphyrin IX + Fe(2+) [RHEA:22584]
  Fe-coproporphyrin III + 2 H(+) = coproporphyrin III + Fe(2+) [RHEA:49572]
